16bestgem Scytosiphon promiscuus MALE: gluconeogenesis III
Organism: Scytosiphon promiscuus
12 reactions and 71 genes.

1. 2-Phospho-D-glycerate hydro-lyase
   2-phospho-D-glycerate ⇌ phosphoenolpyruvate + H2O  (cytosol)
   Genes: (S_promiscuus_M_contig14_2866_1) or (S_promiscuus_M_contig4_12123_1) or (S_promiscuus_M_contig13_2275_1) or (S_promiscuus_M_contig30_9597_1)

2. phosphoenolpyruvate carboxykinase
   oxaloacetate + GTP ⇌ CO2 + phosphoenolpyruvate + GDP  (cytosol)
   Genes: (S_promiscuus_M_contig21_6038_1) or (S_promiscuus_M_contig48_14078_1) or (S_promiscuus_M_contig7_17017_1)

3. 1,6-Diphosphofructose aldolase
   β-D-fructofuranose 1,6-bisphosphate ⇌ D-glyceraldehyde 3-phosphate + glycerone phosphate  (cytosol)
   Genes: (S_promiscuus_M_contig56_15638_1 and S_promiscuus_M_contig56_15637_1) or (S_promiscuus_M_contig11_1594_1) or (S_promiscuus_M_contig48_14054_1) or (S_promiscuus_M_contig6_15980_1) or (S_promiscuus_M_contig2_5274_1) or (S_promiscuus_M_contig7_17065_1) or (S_promiscuus_M_contig4_12542_1) or (S_promiscuus_M_contig16_3410_1) or (S_promiscuus_M_contig9_18998_1) or (S_promiscuus_M_contig56_15638_1) or (S_promiscuus_M_contig56_15637_1) or (S_promiscuus_M_contig4_12542_1 and S_promiscuus_M_contig9_18998_1) or (S_promiscuus_M_contig44_13467_1) or (S_promiscuus_M_contig11_1518_1)

4. D-Glyceraldehyde-3-phosphate ketol-isomerase
   D-glyceraldehyde 3-phosphate ⇌ glycerone phosphate  (cytosol)
   Genes: (S_promiscuus_M_contig22_6542_1) or (S_promiscuus_M_contig65_16864_1) or (S_promiscuus_M_contig31_9842_1) or (S_promiscuus_M_contig22_6421_1)

5. D-Glyceraldehyde-3-phosphate:NAD+ oxidoreductase(phosphorylating)
   D-glyceraldehyde 3-phosphate + phosphate + NAD+ ⇌ H+ + 3-phospho-D-glyceroyl phosphate + NADH  (cytosol)
   Genes: (S_promiscuus_M_contig22_6542_1) or (S_promiscuus_M_contig22_6363_1) or (S_promiscuus_M_contig5_14657_1) or (S_promiscuus_M_contig18_4263_1) or (S_promiscuus_M_contig62_16767_1) or (S_promiscuus_M_contig32_10142_1) or (S_promiscuus_M_contig65_16864_1) or (S_promiscuus_M_contig22_6542_1 and S_promiscuus_M_contig62_16767_1)

6. ATP:3-phospho-D-glycerate 1-phosphotransferase
   3-phospho-D-glycerate + ATP ⇌ 3-phospho-D-glyceroyl phosphate + ADP  (cytosol)
   Genes: (S_promiscuus_M_contig2_5305_1) or (S_promiscuus_M_contig4_12654_1) or (S_promiscuus_M_contig19_4571_1) or (S_promiscuus_M_contig36_11152_1) or (S_promiscuus_M_contig19_4481_1) or (S_promiscuus_M_contig34_10779_1) or (S_promiscuus_M_contig22_6421_1) or (S_promiscuus_M_contig23_6772_1) or (S_promiscuus_M_contig19_4571_1 and S_promiscuus_M_contig36_11152_1) or (S_promiscuus_M_contig5_14564_1 and S_promiscuus_M_contig22_6421_1 and S_promiscuus_M_contig5_14565_1)

7. fructose 1,6-bisphosphate 1-phosphatase
   β-D-fructofuranose 1,6-bisphosphate + H2O → β-D-fructofuranose 6-phosphate + phosphate  (cytosol)
   Genes: (S_promiscuus_M_contig16_3746_1) or (S_promiscuus_M_contig6_16191_1) or (S_promiscuus_M_contig6_16606_1) or (S_promiscuus_M_contig32_10339_1) or (S_promiscuus_M_contig6_16191_1 and S_promiscuus_M_contig5_14625_1) or (S_promiscuus_M_contig4_12152_1) or (S_promiscuus_M_contig5_14625_1) or (S_promiscuus_M_contig37_11357_1) or (S_promiscuus_M_contig3_9182_1)

8. beta-D-Glucose 6-phosphate ketol-isomerase
   α-D-glucose 6-phosphate ⇌ β-D-fructofuranose 6-phosphate  (cytosol)
   Genes: (S_promiscuus_M_contig18_4293_1) or (S_promiscuus_M_contig46_13898_1) or (S_promiscuus_M_contig12_1845_1) or (S_promiscuus_M_contig21_6187_1) or (S_promiscuus_M_contig12_1845_1 and S_promiscuus_M_contig46_13898_1)

9. (S)-malate:NAD+ oxidoreductase
   (S)-malate + NAD+ ⇌ oxaloacetate + NADH + H+  (cytosol)
   Genes: (S_promiscuus_M_contig9_18647_1) or (S_promiscuus_M_contig7_17309_1 and S_promiscuus_M_contig17_3836_1) or (S_promiscuus_M_contig7_17443_1) or (S_promiscuus_M_contig9_19115_1) or (S_promiscuus_M_contig17_3836_1) or (S_promiscuus_M_contig7_17309_1) or (S_promiscuus_M_contig21_6084_1)

10. Pyruvate:carbon-dioxide ligase (ADP-forming)
   pyruvate + hydrogencarbonate + ATP → H+ + oxaloacetate + ADP + phosphate  (cytosol)
   Genes: (S_promiscuus_M_contig31_9965_1) or (S_promiscuus_M_contig4_12497_1)

11. 2-Phospho-D-glycerate 2,3-phosphomutase
   2-phospho-D-glycerate ⇌ 3-phospho-D-glycerate  (cytosol)
   Genes: (S_promiscuus_M_contig31_9927_1) or (S_promiscuus_M_contig56_15698_1) or (S_promiscuus_M_contig1_509_1) or (S_promiscuus_M_contig9_19031_1) or (S_promiscuus_M_contig35_10857_1) or (S_promiscuus_M_contig3_8798_1) or (S_promiscuus_M_contig3_9419_1 and S_promiscuus_M_contig3_9418_1) or (S_promiscuus_M_contig9_19121_1) or (S_promiscuus_M_contig59_15895_1) or (S_promiscuus_M_contig26_7517_1)

12. glucose-6-phosphatase
   D-glucopyranose 6-phosphate + H2O → D-glucopyranose + phosphate  (cytosol)
   Genes: (S_promiscuus_M_contig3_8978_1) or (S_promiscuus_M_contig1_83_1) or (S_promiscuus_M_contig4_12147_1)

Genes: S_promiscuus_M_contig14_2866_1, S_promiscuus_M_contig4_12123_1, S_promiscuus_M_contig13_2275_1, S_promiscuus_M_contig30_9597_1, S_promiscuus_M_contig21_6038_1, S_promiscuus_M_contig48_14078_1, S_promiscuus_M_contig7_17017_1, S_promiscuus_M_contig56_15638_1, S_promiscuus_M_contig56_15637_1, S_promiscuus_M_contig11_1594_1, S_promiscuus_M_contig48_14054_1, S_promiscuus_M_contig6_15980_1, S_promiscuus_M_contig2_5274_1, S_promiscuus_M_contig7_17065_1, S_promiscuus_M_contig4_12542_1, S_promiscuus_M_contig16_3410_1, S_promiscuus_M_contig9_18998_1, S_promiscuus_M_contig44_13467_1, S_promiscuus_M_contig11_1518_1, S_promiscuus_M_contig16_3746_1, S_promiscuus_M_contig6_16191_1, S_promiscuus_M_contig6_16606_1, S_promiscuus_M_contig32_10339_1, S_promiscuus_M_contig5_14625_1, S_promiscuus_M_contig4_12152_1, S_promiscuus_M_contig37_11357_1, S_promiscuus_M_contig3_9182_1, S_promiscuus_M_contig22_6542_1, S_promiscuus_M_contig22_6363_1, S_promiscuus_M_contig5_14657_1, S_promiscuus_M_contig18_4263_1, S_promiscuus_M_contig62_16767_1, S_promiscuus_M_contig32_10142_1, S_promiscuus_M_contig65_16864_1, S_promiscuus_M_contig9_18647_1, S_promiscuus_M_contig7_17309_1, S_promiscuus_M_contig17_3836_1, S_promiscuus_M_contig7_17443_1, S_promiscuus_M_contig9_19115_1, S_promiscuus_M_contig21_6084_1, S_promiscuus_M_contig18_4293_1, S_promiscuus_M_contig46_13898_1, S_promiscuus_M_contig12_1845_1, S_promiscuus_M_contig21_6187_1, S_promiscuus_M_contig2_5305_1, S_promiscuus_M_contig4_12654_1, S_promiscuus_M_contig19_4571_1, S_promiscuus_M_contig36_11152_1, S_promiscuus_M_contig19_4481_1, S_promiscuus_M_contig34_10779_1, S_promiscuus_M_contig22_6421_1, S_promiscuus_M_contig23_6772_1, S_promiscuus_M_contig5_14564_1, S_promiscuus_M_contig5_14565_1, S_promiscuus_M_contig31_9965_1, S_promiscuus_M_contig4_12497_1, S_promiscuus_M_contig31_9927_1, S_promiscuus_M_contig56_15698_1, S_promiscuus_M_contig1_509_1, S_promiscuus_M_contig9_19031_1, S_promiscuus_M_contig35_10857_1, S_promiscuus_M_contig3_8798_1, S_promiscuus_M_contig3_9419_1, S_promiscuus_M_contig3_9418_1, S_promiscuus_M_contig9_19121_1, S_promiscuus_M_contig59_15895_1, S_promiscuus_M_contig26_7517_1, S_promiscuus_M_contig3_8978_1, S_promiscuus_M_contig1_83_1, S_promiscuus_M_contig4_12147_1, S_promiscuus_M_contig31_9842_1